Organism: Anas platyrhynchos platyrhynchos. Proteins placed by automatic annotation (unreviewed entries).

Member: carnitine O-palmitoyltransferase (EC 2.3.1.21). Genes: CPT1A (U3J8S7)
  (R)-carnitine + hexadecanoyl-CoA = O-hexadecanoyl-(R)-carnitine + CoA [RHEA:12661]
Member: enoyl-CoA hydratase (EC 4.2.1.17); long-chain-3-hydroxyacyl-CoA dehydrogenase (EC 1.1.1.211). Genes: HADHA (A0A493TDJ5)
  a (3S)-3-hydroxyacyl-CoA = a (2E)-enoyl-CoA + H2O [RHEA:16105]
  a 4-saturated-(3S)-3-hydroxyacyl-CoA = a (3E)-enoyl-CoA + H2O [RHEA:20724]
  (3S)-hydroxyhexadecanoyl-CoA + NAD(+) = 3-oxohexadecanoyl-CoA + NADH + H(+) [RHEA:31159]
  (3S)-hydroxydecanoyl-CoA + NAD(+) = 3-oxodecanoyl-CoA + NADH + H(+) [RHEA:31187]
  (3S)-hydroxyhexadecanoyl-CoA = (2E)-hexadecenoyl-CoA + H2O [RHEA:31163]
  (3S)-hydroxyoctanoyl-CoA + NAD(+) = 3-oxooctanoyl-CoA + NADH + H(+) [RHEA:31195]
  (3S)-3-hydroxydodecanoyl-CoA = (2E)-dodecenoyl-CoA + H2O [RHEA:31075]
  (3S)-hydroxyoctanoyl-CoA = (2E)-octenoyl-CoA + H2O [RHEA:31199]
  (3S)-3-hydroxydodecanoyl-CoA + NAD(+) = 3-oxododecanoyl-CoA + NADH + H(+) [RHEA:31179]
  (3S)-hydroxytetradecanoyl-CoA + NAD(+) = 3-oxotetradecanoyl-CoA + NADH + H(+) [RHEA:31167]
  1'-[1,2-di-(9Z,12Z-octadecadienoyl)-sn-glycero-3-phospho]-3'-[1-(9Z,12Z-octadecadienoyl)-sn-glycero-3-phospho]-glycerol + (9Z)-octadecenoyl-CoA = 1'-[1,2-di-(9Z,12Z-octadecadienoyl)-sn-glycero-3-phospho]-3'-[1-(9Z,12Z-octadecadienoyl)-2-(9Z-octadecenoyl)-sn-glycero-3-phospho]-glycerol + CoA [RHEA:43676]
  1'-[1,2-di-(9Z,12Z-octadecadienoyl)-sn-glycero-3-phospho]-3'-[1-(9Z,12Z-octadecadienoyl)-sn-glycero-3-phospho]-glycerol + (9Z,12Z)-octadecadienoyl-CoA = 1',3'-bis-[1,2-di-(9Z,12Z-octadecadienoyl)-sn-glycero-3-phospho]-glycerol + CoA [RHEA:43672]
  a long-chain (3S)-3-hydroxy fatty acyl-CoA + NAD(+) = a long-chain 3-oxo-fatty acyl-CoA + NADH + H(+) [RHEA:52656]
  1'-[1,2-di-(9Z,12Z-octadecadienoyl)-sn-glycero-3-phospho]-3'-[1-(9Z,12Z-octadecadienoyl)-sn-glycero-3-phospho]-glycerol + hexadecanoyl-CoA = 1'-[1,2-di-(9Z,12Z-octadecadienoyl)-sn-glycero-3-phospho]-3'-[1-(9Z,12Z-octadecadienoyl)-2-hexadecanoyl-sn-glycero-3-phospho]-glycerol + CoA [RHEA:43680]
Member: enoyl-CoA hydratase (EC 4.2.1.17); long-chain-3-hydroxyacyl-CoA dehydrogenase (EC 1.1.1.211). Genes: HADHA (A0A493TWH3)
  a (3S)-3-hydroxyacyl-CoA = a (2E)-enoyl-CoA + H2O [RHEA:16105]
  a 4-saturated-(3S)-3-hydroxyacyl-CoA = a (3E)-enoyl-CoA + H2O [RHEA:20724]
  (3S)-hydroxyhexadecanoyl-CoA + NAD(+) = 3-oxohexadecanoyl-CoA + NADH + H(+) [RHEA:31159]
  (3S)-hydroxydecanoyl-CoA + NAD(+) = 3-oxodecanoyl-CoA + NADH + H(+) [RHEA:31187]
  (3S)-hydroxyhexadecanoyl-CoA = (2E)-hexadecenoyl-CoA + H2O [RHEA:31163]
  (3S)-hydroxyoctanoyl-CoA + NAD(+) = 3-oxooctanoyl-CoA + NADH + H(+) [RHEA:31195]
  (3S)-hydroxyoctanoyl-CoA = (2E)-octenoyl-CoA + H2O [RHEA:31199]
  (3S)-3-hydroxydodecanoyl-CoA = (2E)-dodecenoyl-CoA + H2O [RHEA:31075]
  (3S)-hydroxytetradecanoyl-CoA + NAD(+) = 3-oxotetradecanoyl-CoA + NADH + H(+) [RHEA:31167]
  (3S)-3-hydroxydodecanoyl-CoA + NAD(+) = 3-oxododecanoyl-CoA + NADH + H(+) [RHEA:31179]
  1'-[1,2-di-(9Z,12Z-octadecadienoyl)-sn-glycero-3-phospho]-3'-[1-(9Z,12Z-octadecadienoyl)-sn-glycero-3-phospho]-glycerol + (9Z)-octadecenoyl-CoA = 1'-[1,2-di-(9Z,12Z-octadecadienoyl)-sn-glycero-3-phospho]-3'-[1-(9Z,12Z-octadecadienoyl)-2-(9Z-octadecenoyl)-sn-glycero-3-phospho]-glycerol + CoA [RHEA:43676]
  a long-chain (3S)-3-hydroxy fatty acyl-CoA + NAD(+) = a long-chain 3-oxo-fatty acyl-CoA + NADH + H(+) [RHEA:52656]
  1'-[1,2-di-(9Z,12Z-octadecadienoyl)-sn-glycero-3-phospho]-3'-[1-(9Z,12Z-octadecadienoyl)-sn-glycero-3-phospho]-glycerol + (9Z,12Z)-octadecadienoyl-CoA = 1',3'-bis-[1,2-di-(9Z,12Z-octadecadienoyl)-sn-glycero-3-phospho]-glycerol + CoA [RHEA:43672]
  1'-[1,2-di-(9Z,12Z-octadecadienoyl)-sn-glycero-3-phospho]-3'-[1-(9Z,12Z-octadecadienoyl)-sn-glycero-3-phospho]-glycerol + hexadecanoyl-CoA = 1'-[1,2-di-(9Z,12Z-octadecadienoyl)-sn-glycero-3-phospho]-3'-[1-(9Z,12Z-octadecadienoyl)-2-hexadecanoyl-sn-glycero-3-phospho]-glycerol + CoA [RHEA:43680]
Member: enoyl-CoA hydratase (EC 4.2.1.17); long-chain-3-hydroxyacyl-CoA dehydrogenase (EC 1.1.1.211). Genes: HADHA (U3I806)
  a (3S)-3-hydroxyacyl-CoA = a (2E)-enoyl-CoA + H2O [RHEA:16105]
  a 4-saturated-(3S)-3-hydroxyacyl-CoA = a (3E)-enoyl-CoA + H2O [RHEA:20724]
  (3S)-hydroxyhexadecanoyl-CoA + NAD(+) = 3-oxohexadecanoyl-CoA + NADH + H(+) [RHEA:31159]
  (3S)-hydroxydecanoyl-CoA + NAD(+) = 3-oxodecanoyl-CoA + NADH + H(+) [RHEA:31187]
  (3S)-hydroxyhexadecanoyl-CoA = (2E)-hexadecenoyl-CoA + H2O [RHEA:31163]
  (3S)-hydroxyoctanoyl-CoA + NAD(+) = 3-oxooctanoyl-CoA + NADH + H(+) [RHEA:31195]
  (3S)-hydroxyoctanoyl-CoA = (2E)-octenoyl-CoA + H2O [RHEA:31199]
  (3S)-hydroxytetradecanoyl-CoA + NAD(+) = 3-oxotetradecanoyl-CoA + NADH + H(+) [RHEA:31167]
  (3S)-3-hydroxydodecanoyl-CoA + NAD(+) = 3-oxododecanoyl-CoA + NADH + H(+) [RHEA:31179]
  (3S)-3-hydroxydodecanoyl-CoA = (2E)-dodecenoyl-CoA + H2O [RHEA:31075]
  a long-chain (3S)-3-hydroxy fatty acyl-CoA + NAD(+) = a long-chain 3-oxo-fatty acyl-CoA + NADH + H(+) [RHEA:52656]
  1'-[1,2-di-(9Z,12Z-octadecadienoyl)-sn-glycero-3-phospho]-3'-[1-(9Z,12Z-octadecadienoyl)-sn-glycero-3-phospho]-glycerol + (9Z,12Z)-octadecadienoyl-CoA = 1',3'-bis-[1,2-di-(9Z,12Z-octadecadienoyl)-sn-glycero-3-phospho]-glycerol + CoA [RHEA:43672]
  1'-[1,2-di-(9Z,12Z-octadecadienoyl)-sn-glycero-3-phospho]-3'-[1-(9Z,12Z-octadecadienoyl)-sn-glycero-3-phospho]-glycerol + hexadecanoyl-CoA = 1'-[1,2-di-(9Z,12Z-octadecadienoyl)-sn-glycero-3-phospho]-3'-[1-(9Z,12Z-octadecadienoyl)-2-hexadecanoyl-sn-glycero-3-phospho]-glycerol + CoA [RHEA:43680]
  1'-[1,2-di-(9Z,12Z-octadecadienoyl)-sn-glycero-3-phospho]-3'-[1-(9Z,12Z-octadecadienoyl)-sn-glycero-3-phospho]-glycerol + (9Z)-octadecenoyl-CoA = 1'-[1,2-di-(9Z,12Z-octadecadienoyl)-sn-glycero-3-phospho]-3'-[1-(9Z,12Z-octadecadienoyl)-2-(9Z-octadecenoyl)-sn-glycero-3-phospho]-glycerol + CoA [RHEA:43676]
Member: enoyl-CoA hydratase (EC 4.2.1.17); long-chain-3-hydroxyacyl-CoA dehydrogenase (EC 1.1.1.211). Genes: HADHA (A0A493TQA8)
  a (3S)-3-hydroxyacyl-CoA = a (2E)-enoyl-CoA + H2O [RHEA:16105]
  a 4-saturated-(3S)-3-hydroxyacyl-CoA = a (3E)-enoyl-CoA + H2O [RHEA:20724]
  (3S)-hydroxyhexadecanoyl-CoA + NAD(+) = 3-oxohexadecanoyl-CoA + NADH + H(+) [RHEA:31159]
  (3S)-hydroxydecanoyl-CoA + NAD(+) = 3-oxodecanoyl-CoA + NADH + H(+) [RHEA:31187]
  (3S)-hydroxyoctanoyl-CoA + NAD(+) = 3-oxooctanoyl-CoA + NADH + H(+) [RHEA:31195]
  (3S)-hydroxyhexadecanoyl-CoA = (2E)-hexadecenoyl-CoA + H2O [RHEA:31163]
  (3S)-3-hydroxydodecanoyl-CoA = (2E)-dodecenoyl-CoA + H2O [RHEA:31075]
  (3S)-hydroxyoctanoyl-CoA = (2E)-octenoyl-CoA + H2O [RHEA:31199]
  (3S)-3-hydroxydodecanoyl-CoA + NAD(+) = 3-oxododecanoyl-CoA + NADH + H(+) [RHEA:31179]
  (3S)-hydroxytetradecanoyl-CoA + NAD(+) = 3-oxotetradecanoyl-CoA + NADH + H(+) [RHEA:31167]
  1'-[1,2-di-(9Z,12Z-octadecadienoyl)-sn-glycero-3-phospho]-3'-[1-(9Z,12Z-octadecadienoyl)-sn-glycero-3-phospho]-glycerol + hexadecanoyl-CoA = 1'-[1,2-di-(9Z,12Z-octadecadienoyl)-sn-glycero-3-phospho]-3'-[1-(9Z,12Z-octadecadienoyl)-2-hexadecanoyl-sn-glycero-3-phospho]-glycerol + CoA [RHEA:43680]
  1'-[1,2-di-(9Z,12Z-octadecadienoyl)-sn-glycero-3-phospho]-3'-[1-(9Z,12Z-octadecadienoyl)-sn-glycero-3-phospho]-glycerol + (9Z)-octadecenoyl-CoA = 1'-[1,2-di-(9Z,12Z-octadecadienoyl)-sn-glycero-3-phospho]-3'-[1-(9Z,12Z-octadecadienoyl)-2-(9Z-octadecenoyl)-sn-glycero-3-phospho]-glycerol + CoA [RHEA:43676]
  a long-chain (3S)-3-hydroxy fatty acyl-CoA + NAD(+) = a long-chain 3-oxo-fatty acyl-CoA + NADH + H(+) [RHEA:52656]
  1'-[1,2-di-(9Z,12Z-octadecadienoyl)-sn-glycero-3-phospho]-3'-[1-(9Z,12Z-octadecadienoyl)-sn-glycero-3-phospho]-glycerol + (9Z,12Z)-octadecadienoyl-CoA = 1',3'-bis-[1,2-di-(9Z,12Z-octadecadienoyl)-sn-glycero-3-phospho]-glycerol + CoA [RHEA:43672]
Member: carnitine O-octanoyltransferase (EC 2.3.1.137). Genes: CROT (U3J3T9)
  octanoyl-CoA + (R)-carnitine = O-octanoyl-(R)-carnitine + CoA [RHEA:17177]
  4,8-dimethylnonanoyl-CoA + (R)-carnitine = O-4,8-dimethylnonanoyl-(R)-carnitine + CoA [RHEA:44860]
Member. Genes: CROT (A0A493T9M1), ENSAPLG00000022050.1 (A0A493TZI7)
  4,8-dimethylnonanoyl-CoA + (R)-carnitine = O-4,8-dimethylnonanoyl-(R)-carnitine + CoA [RHEA:44860]
Other members. Genes: HSD17B4 (U3IR67)

Pathway: fatty acid beta-oxidation (lipid metabolism) in Anas platyrhynchos platyrhynchos.
